# Integrated stress response (ISR) signaling pathway - Candidatus Nesciobacter abundans
KEGG pathway nabu04156
Organism: Candidatus Nesciobacter abundans (Prokaryotes > Bacteria > Alphaproteobacteria > Nesciobacter)
The steps and any description are KEGG's general ones. This genome's genes are matched to them by orthology.
Only part of this genome's gene assignments is listed here.
Class: Cellular Processes > Cell growth and death

[Genes]
dnaK (FZC36_00695): molecular chaperone DnaK [K04043]
